Phosphatidylethanolamine biosynthesis in Rhodomicrobium vannielii ATCC 17100

Class: Phospholipid metabolism. Proteins placed by automatic annotation (unreviewed entries).

Sub-pathway: phosphatidylethanolamine from CDP-diacylglycerol
Step 2 of 2: phosphatidylserine decarboxylase (EC 4.1.1.65). Genes: psd (Rvan_2388, E3I4N0)
  a 1,2-diacyl-sn-glycero-3-phospho-L-serine + H(+) = a 1,2-diacyl-sn-glycero-3-phosphoethanolamine + CO2 [RHEA:20828]
